7,8-dihydroneopterin triphosphate biosynthesis in Desulfobacter postgatei 2ac9

Class: Cofactor biosynthesis. Proteins placed by automatic annotation (unreviewed entries).

Sub-pathway: 7,8-dihydroneopterin triphosphate from GTP
Step 1 of 1: GTP cyclohydrolase I (EC 3.5.4.16). Genes: folE2 (DespoDRAFT_02732, I5B504)
  GTP + H2O = 7,8-dihydroneopterin 3'-triphosphate + formate + H(+) [RHEA:17473]
